L-kynurenine degradation in Ramlibacter henchirensis

Class: Amino-acid degradation. Proteins placed by automatic annotation (unreviewed entries).

Sub-pathway: L-alanine and anthranilate from L-kynurenine
Step 1 of 1: kynureninase (EC 3.7.1.3). Genes: kynU (EZ313_14130, A0A4Z0BU80)
  3-hydroxy-L-kynurenine + H2O = 3-hydroxyanthranilate + L-alanine + H(+) [RHEA:25143]
  L-kynurenine + H2O = anthranilate + L-alanine + H(+) [RHEA:16813]
